A KEGG organism pathway
Organism: Tardiphaga sp. 709 (Prokaryotes > Bacteria > Alphaproteobacteria > Tardiphaga)
Projected from a reference pathway through KEGG orthologs, so not all of it need apply to this organism.
Only part of this genome's gene assignments is listed here.

Interactions and regulation (reference wiring, genes placed by orthology):
  Key: -> activation, -| inhibition, => induced expression, =| repressed expression, --- binding, -+- dissociation, ..> indirect effect, -/- lost interaction, ... state change.
  Cobamide coenzyme -> scpA
  Cobamide coenzyme --- meaB
  meaB --- scpA

Genes:
  metH (RSO67_24530): 5-methyltetrahydrofolate--homocysteine methyltransferase [K00548; EC 2.1.1.13]
  scpA (RSO67_28180): methylmalonyl-CoA mutase [K01847; EC 5.4.99.2]
  meaB (RSO67_28160): GTPase [K07588; EC 3.6.5.-]

The pathway described above: Cobalamin transport and metabolism - Tardiphaga sp. 709
KEGG pathway tard04980
Class: Organismal Systems > Digestive system
